# Phosphotransferase system (PTS) - Sphingomonas sanxanigenens
KEGG pathway ssan02060
Organism: Sphingomonas sanxanigenens (Prokaryotes > Bacteria > Alphaproteobacteria > Sphingomonas)
The steps and any description are KEGG's general ones. This genome's genes are matched to them by orthology.
Class: Environmental Information Processing > Membrane transport

[Interactions and regulation (reference wiring, genes placed by orthology)]
* NX02_12400 [ptsH] activates NX02_12405 [manXa] by phosphorylation.
* NX02_12405 [manXa] is linked to D-Mannose 6-phosphate (relation type not given).
* D-Mannose is linked to NX02_12405 [manXa] (relation type not given).
* Nitrogen is linked to NX02_25455 [ptsN] (relation type not given).

[Genes]
* NX02_12400: hypothetical protein [K02784]
* NX02_12405: PTS fructose transporter subunit IIA [K02793; EC 2.7.1.191]
* NX02_21155: peptidase [K08484; EC 2.7.3.9]
* NX02_25455: hypothetical protein [K02806; EC 2.7.1.-]
